7,8-dihydroneopterin triphosphate biosynthesis in Microbacterium kyungheense

Class: Cofactor biosynthesis. Proteins placed by automatic annotation (unreviewed entries).

Sub-pathway: 7,8-dihydroneopterin triphosphate from GTP
Step 1 of 1: GTP cyclohydrolase I (EC 3.5.4.16). Genes: folE (FB391_1517, A0A543F0Z3)
  GTP + H2O = 7,8-dihydroneopterin 3'-triphosphate + formate + H(+) [RHEA:17473]
